Organism: Brachypodium distachyon
Source: MapMan bin assignment (PLAZA 5.0)

Component E1 heterodimer (4):
LOC100821082, LOC100823497, LOC100841947, LOC100845850

Component E2 (3):
LOC100839523, LOC100823294, LOC100830020

Dihydrolipoamide component E3 (2):
LOC100823154, LOC100830109

Regulation (2):
- LOC100822823
- LOC100842984

MapMan bin: Cellular respiration > pyruvate oxidation > mitochondrial pyruvate dehydrogenase complex
Identifier: 2.2.1
Parent bin: Cellular respiration > pyruvate oxidation
Child terms with annotated genes: Cellular respiration > pyruvate oxidation > mitochondrial pyruvate dehydrogenase complex > component E1 heterodimer (4); Cellular respiration > pyruvate oxidation > mitochondrial pyruvate dehydrogenase complex > component E2 (3); Cellular respiration > pyruvate oxidation > mitochondrial pyruvate dehydrogenase complex > dihydrolipoamide dehydrogenase component E3 (2); Cellular respiration > pyruvate oxidation > mitochondrial pyruvate dehydrogenase complex > regulation (2)
